Pathway: Aminoacyl-tRNA biosynthesis - Methanofollis formosanus
KEGG pathway mfk00970
Organism: Methanofollis formosanus (Prokaryotes > Archaea > Methanobacteriota > Methanofollis)
Derived from the reference map by orthology, which does not show that the pathway is active here.
Only part of this genome's gene assignments is listed here.
Class: Genetic Information Processing > Translation

## Reactions
  L-Tyrosine => L-Tyrosyl-tRNA(Tyr). ATP + L-Tyrosine + tRNA(Tyr) <=> AMP + Diphosphate + L-Tyrosyl-tRNA(Tyr) (R02918, EC 6.1.1.1). Catalysed by tyrosyl-tRNA synthetase: E2N92_08050.
  L-Alanine => L-Alanyl-tRNA. ATP + L-Alanine + tRNA(Ala) <=> AMP + Diphosphate + L-Alanyl-tRNA (R03038, EC 6.1.1.7). Catalysed by alanyl-tRNA synthetase: alaS (E2N92_02130).
  L-Arginine => L-Arginyl-tRNA(Arg). ATP + L-Arginine + tRNA(Arg) <=> AMP + Diphosphate + L-Arginyl-tRNA(Arg) (R03646, EC 6.1.1.19). Catalysed by arginyl-tRNA synthetase: E2N92_06995.
  L-Aspartate => L-Aspartyl-tRNA(Asn). ATP + L-Aspartate + tRNA(Asn) <=> AMP + Diphosphate + L-Aspartyl-tRNA(Asn) (R03647, EC 6.1.1.23). Catalysed by nondiscriminating aspartyl-tRNA synthetase: aspS (E2N92_06820).
  L-Asparaginyl-tRNA(Asn) => L-Aspartyl-tRNA(Asn). L-Asparaginyl-tRNA(Asn) + L-Glutamate + Orthophosphate + ADP <=> L-Aspartyl-tRNA(Asn) + L-Glutamine + ATP + H2O (R04212, EC 6.3.5.6). Catalysed by aspartyl-tRNA(Asn)/glutamyl-tRNA(Gln) amidotransferase subunit A: gatA (E2N92_11620); aspartyl-tRNA(Asn)/glutamyl-tRNA(Gln) amidotransferase subunit B: gatB (E2N92_11615); aspartyl-tRNA(Asn)/glutamyl-tRNA(Gln) amidotransferase subunit C: gatC (E2N92_11625).
  Glutaminyl-tRNA => L-Glutamyl-tRNA(Gln). Glutaminyl-tRNA + L-Glutamate + Orthophosphate + ADP <=> L-Glutamyl-tRNA(Gln) + L-Glutamine + ATP + H2O (R03905, EC 6.3.5.7). Catalysed by aspartyl-tRNA(Asn)/glutamyl-tRNA(Gln) amidotransferase subunit A: gatA; aspartyl-tRNA(Asn)/glutamyl-tRNA(Gln) amidotransferase subunit B: gatB; aspartyl-tRNA(Asn)/glutamyl-tRNA(Gln) amidotransferase subunit C: gatC; glutamyl-tRNA(Gln) amidotransferase subunit E: gatE (E2N92_12080); glutamyl-tRNA(Gln) amidotransferase subunit D: gatD (E2N92_12075).
  Glycine => Glycyl-tRNA(Gly). ATP + Glycine + tRNA(Gly) <=> AMP + Diphosphate + Glycyl-tRNA(Gly) (R03654, EC 6.1.1.14). Catalysed by glycyl-tRNA synthetase: glyS (E2N92_03690).
  L-Histidine => L-Histidyl-tRNA(His). ATP + L-Histidine + tRNA(His) <=> AMP + Diphosphate + L-Histidyl-tRNA(His) (R03655, EC 6.1.1.21). Catalysed by histidyl-tRNA synthetase: E2N92_10870.
  L-Isoleucine => L-Isoleucyl-tRNA(Ile). ATP + L-Isoleucine + tRNA(Ile) <=> AMP + Diphosphate + L-Isoleucyl-tRNA(Ile) (R03656, EC 6.1.1.5). Catalysed by isoleucyl-tRNA synthetase: E2N92_05745.
  L-Leucine => L-Leucyl-tRNA. ATP + L-Leucine + tRNA(Leu) <=> AMP + Diphosphate + L-Leucyl-tRNA (R03657, EC 6.1.1.4). Catalysed by leucyl-tRNA synthetase: leuS (E2N92_04500).
  L-Lysine => L-Lysyl-tRNA. ATP + L-Lysine + tRNA(Lys) <=> AMP + Diphosphate + L-Lysyl-tRNA (R03658, EC 6.1.1.6). Catalysed by lysyl-tRNA synthetase, class II: lysS (E2N92_11465).
  L-Methionine => L-Methionyl-tRNA. ATP + L-Methionine + tRNA(Met) <=> AMP + Diphosphate + L-Methionyl-tRNA (R03659, EC 6.1.1.10). Catalysed by methionyl-tRNA synthetase: metG (E2N92_04565).
  L-Phenylalanine => L-Phenylalanyl-tRNA(Phe). ATP + L-Phenylalanine + tRNA(Phe) <=> AMP + Diphosphate + L-Phenylalanyl-tRNA(Phe) (R03660, EC 6.1.1.20). Catalysed by phenylalanyl-tRNA synthetase alpha chain: E2N92_06040; phenylalanyl-tRNA synthetase beta chain: E2N92_06035.
  L-Proline => L-Prolyl-tRNA(Pro). ATP + L-Proline + tRNA(Pro) <=> AMP + Diphosphate + L-Prolyl-tRNA(Pro) (R03661, EC 6.1.1.15). Catalysed by prolyl-tRNA synthetase: E2N92_04745.
  L-Serine => L-Seryl-tRNA(Ser). ATP + L-Serine + tRNA(Ser) <=> AMP + Diphosphate + L-Seryl-tRNA(Ser) (R03662, EC 6.1.1.11). Catalysed by seryl-tRNA synthetase: serS (E2N92_11780).
  L-Threonine => L-Threonyl-tRNA(Thr). ATP + L-Threonine + tRNA(Thr) <=> AMP + Diphosphate + L-Threonyl-tRNA(Thr) (R03663, EC 6.1.1.3). Catalysed by threonyl-tRNA synthetase: E2N92_11590.
  L-Tryptophan => L-Tryptophanyl-tRNA(Trp). ATP + L-Tryptophan + tRNA(Trp) <=> AMP + Diphosphate + L-Tryptophanyl-tRNA(Trp) (R03664, EC 6.1.1.2). Catalysed by tryptophanyl-tRNA synthetase: E2N92_06045.
  L-Valine => L-Valyl-tRNA(Val). ATP + L-Valine + tRNA(Val) <=> AMP + Diphosphate + L-Valyl-tRNA(Val) (R03665, EC 6.1.1.9). Catalysed by valyl-tRNA synthetase: E2N92_10810.
  L-Aspartate => L-Aspartyl-tRNA(Asp). tRNA(Asp) + L-Aspartate + ATP <=> L-Aspartyl-tRNA(Asp) + Diphosphate + AMP (R05577, EC 6.1.1.23). Catalysed by nondiscriminating aspartyl-tRNA synthetase: aspS.
  L-Glutamate => L-Glutamyl-tRNA(Glu). tRNA(Glu) + L-Glutamate + ATP <=> L-Glutamyl-tRNA(Glu) + Diphosphate + AMP (R05578, EC 6.1.1.17). Catalysed by glutamyl-tRNA synthetase: E2N92_09740.
  L-Serine => L-Seryl-tRNA(Sec). ATP + L-Serine + tRNA(Sec) <=> AMP + Diphosphate + L-Seryl-tRNA(Sec) (R08218, EC 6.1.1.11). Catalysed by seryl-tRNA synthetase: serS.
  O-Phospho-L-serine => O-Phosphoseryl-tRNA(Cys). O-Phospho-L-serine + tRNA(Cys) + ATP <=> O-Phosphoseryl-tRNA(Cys) + Diphosphate + AMP (R08576, EC 6.1.1.27). Catalysed by O-phosphoseryl-tRNA synthetase: E2N92_07005.
  O-Phosphoseryl-tRNA(Cys) => L-Cysteinyl-tRNA(Cys). O-Phosphoseryl-tRNA(Cys) + Hydrogen sulfide <=> L-Cysteinyl-tRNA(Cys) + Orthophosphate (R08577, EC 2.5.1.73). Catalysed by Sep-tRNA:Cys-tRNA synthetase: pscS (E2N92_11000).

## Other genes on the map
  E2N92_04585: tRNA-Phe [K14231]
  E2N92_10410: tRNA-Tyr [K14236]
